# Sphingolipid metabolism - Fervidobacterium thailandense
KEGG pathway fthl00600
Organism: Fervidobacterium thailandense (Prokaryotes > Bacteria > Thermotogota > Fervidobacterium)
The steps and any description are KEGG's general ones. This genome's genes are matched to them by orthology.
Only part of this genome's gene assignments is listed here.
Class: Metabolism > Lipid metabolism

Reactions:
  Lactosylceramide => Glucosylceramide. Lactosylceramide + H2O <=> Glucosylceramide + D-Galactose (R03355, EC 3.2.1.23). Catalysed by beta-galactosidase: bgaS (U0O82_03865).
